Protein translocation > chloroplast > thylakoid membrane Sec1 translocation system > component SecA1
Allium sativum, MapMan bin assignment (PLAZA 5.0)

Identifier: 23.1.5.1
Parent bin: Protein translocation > chloroplast > thylakoid membrane Sec1 translocation system

Genes assigned to this bin (1):
- Asa7G00128
